AGORA2 Bifidobacterium adolescentis ERR2230053: Glyoxylate and dicarboxylate metabolism
Organism: Bifidobacterium adolescentis ERR2230053
3 reactions and 7 genes.

- glyoxylate + H2O + NAD+ => 2 H+ + NADH + oxalate(2-) in the cytosol. Glyoxylate Oxidase, encoded by ERR2230053.contigs.RAST.CDS.272 or ERR2230053.contigs.RAST.CDS.1502.
- H+ + (S)-lactaldehyde + NADH <=> (S)-propane-1,2-diol + NAD+ in the cytosol. lacaldehyde reductase (S-propane-1,2-diol forming) (EC 1.1.1.77), encoded by ERR2230053.contigs.RAST.CDS.1188 or ERR2230053.contigs.RAST.CDS.3057 or ERR2230053.contigs.RAST.CDS.1052.
- 2-phosphonatoglycolate(3-) + H2O => glycolate + phosphate in the cytosol. Phosphoglycolate Phosphatase (EC 3.1.3.18), encoded by ERR2230053.contigs.RAST.CDS.2272 or ERR2230053.contigs.RAST.CDS.4.